Organism: Lacticaseibacillus thailandensis DSM 22698 = JCM 13996. Proteins placed by automatic annotation (unreviewed entries).

Sub-pathway: CoA from (R)-pantothenate
Step 1 of 5: pantothenate kinase (EC 2.7.1.33). Genes: coaA (FD19_GL000976, A0A0R2C6H0)
  (R)-pantothenate + ATP = (R)-4'-phosphopantothenate + ADP + H(+) [RHEA:16373]
Step 3 of 5: phosphopantothenoylcysteine decarboxylase (EC 4.1.1.36); phosphopantothenate--cysteine ligase (CTP) (EC 6.3.2.5). Genes: coaBC (FD19_GL001027, A0A0R2C6Y2)
  N-[(R)-4-phosphopantothenoyl]-L-cysteine + H(+) = (R)-4'-phosphopantetheine + CO2 [RHEA:16793]
  (R)-4'-phosphopantothenate + L-cysteine + CTP = N-[(R)-4-phosphopantothenoyl]-L-cysteine + CMP + diphosphate + H(+) [RHEA:19397]
Step 4 of 5: pantetheine-phosphate adenylyltransferase (EC 2.7.7.3). Genes: coaD (FD19_GL000290, A0A0R2C8V4)
  (R)-4'-phosphopantetheine + ATP + H(+) = 3'-dephospho-CoA + diphosphate [RHEA:19801]
Step 5 of 5: dephospho-CoA kinase (EC 2.7.1.24). Genes: coaE (FD19_GL000616, A0A0R2CB36)
  3'-dephospho-CoA + ATP = ADP + CoA + H(+) [RHEA:18245]

Pathway: coenzyme A biosynthesis (cofactor biosynthesis) in Lacticaseibacillus thailandensis DSM 22698 = JCM 13996.
